Organism: Sequoiadendron giganteum
Source: MapMan bin assignment (PLAZA 5.0)

Genes assigned to this bin (1):
- SEGI_17760

MapMan bin: Solute transport > primary active transport > V-type ATPase complex > peripheral V1 subcomplex > subunit E
Identifier: 24.1.1.2.5
Parent bin: Solute transport > primary active transport > V-type ATPase complex > peripheral V1 subcomplex
